Clusters of the STRING functional association network
Organism: Methanothermobacter marburgensis str. Marburg

Mixed, incl. Glycerophospholipid metabolism, and Sortase E: ADL58990.1, ADL58991.1, rnhB, ADL58993.1, ADL58994.1, psd, pssA, ADL58997.1, ADL58998.1, ADL58999.1
Mixed, incl. MotA/TolQ/ExbB proton channel, and Regulation of cell shape: ADL58990.1, ADL58991.1, rnhB, ADL58993.1, ADL58994.1
Mixed, incl. Zymogen, and Sortase E: psd, pssA, ADL58997.1, ADL58998.1, ADL58999.1
F420-0 metabolic process, and F420, menaquinone cofactor biosynthesis: cofC, cofH, cofD, cofE, cofG
Mixed, incl. Riboflavin metabolism, and NAD biosynthetic process: ADL57693.1, ribB, ribK, ADL57697.1, nadE, nadA, ADL57999.1, ADL58000.1, ADL58001.1, rnz, nadC, ADL58004.1, nadD, pcaC, ribD, ADL58280.1, taqD, ribH
Mixed, incl. Sortase E, and RNA 3-end processing: ADL57999.1, ADL58000.1, ADL58001.1, rnz, ADL58004.1
Riboflavin metabolism: ribB, ribK, ribD, taqD, ribH
Mostly uncharacterized, incl. Organic phosphonate metabolic process, and AMP-binding, conserved site: ADL58350.1, ADL58351.1, ADL58352.1, ADL58631.1, fadD, ADL58633.1, ADL58634.1, ADL58635.1, ADL58638.1, ADL58641.1, ADL58784.1
Mixed, incl. Organic phosphonate metabolic process, and AMP-binding, conserved site: fadD, ADL58633.1, ADL58634.1, ADL58635.1, ADL58638.1, ADL58784.1
Mixed, incl. Pentose phosphate pathway, and Coenzyme A biosynthetic process: ADL57661.1, ADL57663.1, ADL57665.1, ADL57666.1, fae/hps, ADL57668.1, ADL57670.1, ADL57671.1, ADL57672.1, albA, ADL57676.1, phi1, phi2, ADL58403.1, ADL58423.1, coaE, ADL58425.1, ADL58426.1, ADL58427.1, ADL58553.1, ADL58554.1, fbaB, aroB, ADL58557.1, ligT, cca, rpiA, ADL58584.1, egsA, ADL58587.1, ADL58808.1, ADL58809.1, ADL58871.1, ADL59258.1, ADL59259.1, ADL59362.1
Mixed, incl. Pentose phosphate pathway, and Chromosome: ADL57661.1, ADL57663.1, ADL57665.1, ADL57666.1, fae/hps, ADL57668.1, ADL57670.1, ADL57671.1, ADL57672.1, albA, ADL57676.1, phi1, phi2, ADL58403.1, rpiA, ADL58584.1, egsA, ADL58587.1, ADL58808.1, ADL58809.1, ADL58871.1, ADL59258.1, ADL59259.1, ADL59362.1
Mostly uncharacterized, incl. Chromosome, and PHP domain: ADL57661.1, ADL57663.1, ADL57665.1, ADL57666.1, ADL57668.1, ADL57670.1, ADL57671.1, ADL57672.1, albA, ADL57676.1, ADL58403.1, ADL58808.1, ADL58809.1, ADL59258.1, ADL59259.1, ADL59362.1
Mixed, incl. Glutamine amidotransferases class-II, and Polysaccharide biosynthesis protein, C-terminal domain: ADL57661.1, ADL57663.1, ADL57665.1, ADL57666.1, ADL57668.1
Mixed, incl. PAC2 family, and Coenzyme F420 binding: albA, ADL58403.1, ADL58808.1, ADL58809.1, ADL59258.1, ADL59259.1, ADL59362.1
Pentose phosphate pathway, and Iron-containing alcohol dehydrogenase: fae/hps, phi1, phi2, rpiA, ADL58584.1, egsA, ADL58587.1, ADL58871.1
Mixed, incl. Coenzyme A biosynthetic process, and RNA binding: ADL58423.1, coaE, ADL58425.1, ADL58426.1, ADL58427.1, ADL58553.1, ADL58554.1, fbaB, aroB, ADL58557.1, ligT, cca
Mixed, incl. RNA ligase activity, and RNA 3-end processing: ADL58554.1, fbaB, aroB, ADL58557.1, ligT, cca
Mixed, incl. Coenzyme A biosynthetic process, and RNA binding: ADL58423.1, coaE, ADL58425.1, ADL58426.1, ADL58427.1, ADL58553.1
Mixed, incl. Histidine kinase/HSP90-like ATPase superfamily, and Signaling: ADL57652.1, ADL57653.1, ADL57802.1, ftsZ, ADL57942.1, ADL57960.1, ADL58166.1, ADL58167.1, ADL58168.1, ADL58169.1, ADL58170.1, ADL58171.1, dys, ADL58173.1, ADL58326.1, ADL58428.1, ADL58429.1, ADL58430.1, ADL58431.1, ADL58435.1, ADL58436.1, ADL58437.1, ADL58438.1, ADL58445.1, ADL58450.1, ogt, ADL58595.1, ADL58596.1, ADL58597.1, ADL58774.1, ADL58810.1, ADL58811.1, ADL58883.1, ADL58884.1, ADL58885.1, phr, bioY, ADL58888.1, ADL58889.1, ADL58890.1, ADL59086.1, ADL59087.1, ADL59088.1, ADL59090.1, ADL59226.1, ADL59240.1
Mixed, incl. PAS domain superfamily, and Signaling: ADL57652.1, ADL57653.1, ADL57802.1, ftsZ, ADL57942.1, ADL57960.1, ADL58326.1, ADL58428.1, ADL58429.1, ADL58430.1, ADL58431.1, ADL58435.1, ADL58436.1, ADL58437.1, ADL58438.1, ADL58445.1, ADL58450.1, ogt, ADL58595.1, ADL58596.1, ADL58597.1, ADL58774.1, ADL58810.1, ADL58811.1, ADL58883.1, ADL58884.1, ADL58885.1, phr, bioY, ADL58888.1, ADL58889.1, ADL58890.1, ADL59086.1, ADL59087.1, ADL59088.1, ADL59090.1, ADL59226.1, ADL59240.1
Mixed, incl. PAS domain superfamily, and Signaling: ADL57652.1, ADL57653.1, ADL57802.1, ftsZ, ADL57942.1, ADL57960.1, ADL58326.1, ADL58428.1, ADL58429.1, ADL58430.1, ADL58431.1, ADL58435.1, ADL58436.1, ADL58437.1, ADL58438.1, ADL58445.1, ADL58450.1, ogt, ADL58595.1, ADL58596.1, ADL58597.1, ADL58774.1, ADL58810.1, ADL58811.1, ADL58883.1, ADL58884.1, ADL59086.1, ADL59087.1, ADL59088.1, ADL59090.1, ADL59226.1, ADL59240.1
Mixed, incl. CheY-like superfamily, and PAS domain superfamily: ADL57652.1, ADL57653.1, ADL57802.1, ftsZ, ADL57942.1, ADL57960.1, ADL58326.1, ADL58428.1, ADL58429.1, ADL58430.1, ADL58431.1, ADL58435.1, ADL58436.1, ADL58437.1, ADL58438.1, ADL58445.1, ADL58450.1, ADL58774.1, ADL58810.1, ADL58811.1, ADL58883.1, ADL58884.1, ADL59226.1, ADL59240.1
CheY-like superfamily, and PAS domain superfamily: ADL57652.1, ADL57653.1, ADL57802.1, ftsZ, ADL57942.1, ADL57960.1, ADL58326.1, ADL58431.1, ADL58435.1, ADL58436.1, ADL58437.1, ADL58438.1, ADL58445.1, ADL58450.1, ADL58774.1, ADL58883.1, ADL58884.1, ADL59226.1, ADL59240.1
CheY-like superfamily, and PAS domain superfamily: ADL57802.1, ADL57942.1, ADL58326.1, ADL58431.1, ADL58435.1, ADL58436.1, ADL58437.1, ADL58438.1, ADL58445.1, ADL58450.1, ADL58774.1, ADL58883.1, ADL58884.1, ADL59226.1
CheY-like superfamily: ADL57802.1, ADL58431.1, ADL58445.1, ADL58450.1, ADL58774.1, ADL58883.1, ADL58884.1
Mixed, incl. Cytokinesis, and DNA-binding HTH domain, TetR-type: ADL57652.1, ADL57653.1, ftsZ, ADL57960.1, ADL59240.1
Mixed, incl. Organic anion transport, and Cryptochrome/DNA photolyase, FAD-binding domain-like superfamily: ADL58885.1, phr, bioY, ADL58888.1, ADL58889.1, ADL58890.1
Mixed, incl. NUDIX domain, and B12 binding domain: ADL58166.1, ADL58167.1, ADL58168.1, ADL58169.1, ADL58170.1
Mixed, incl. HAD superfamily, and Calcium channel activity: ADL57684.1, ADL57685.1, ADL57686.1, ADL57688.1, ADL57689.1, ala, pheS1, ADL57699.1, pscS, ADL59036.1, ADL59037.1, ADL59038.1, ADL59040.1, ADL59041.1, ADL59147.1, ADL59148.1, ADL59149.1, ADL59150.1, ADL59152.1, mptA, ADL59154.1
Mixed, incl. Calcium channel activity, and Phosphoglycolate phosphatase activity: pheS1, ADL57699.1, pscS, ADL59036.1, ADL59037.1, ADL59038.1, ADL59040.1, ADL59041.1, ADL59147.1, ADL59148.1, ADL59149.1, ADL59150.1, ADL59152.1, mptA, ADL59154.1
Phosphoglycolate phosphatase activity, and Radical SAM superfamily: ADL57699.1, ADL59036.1, ADL59037.1, ADL59038.1, ADL59040.1
Mixed, incl. GTP cyclohydrolase activity, and Response to organic substance: ADL59147.1, ADL59148.1, ADL59149.1, ADL59150.1, mptA, ADL59154.1
Mixed, incl. Amino acid transport, and DsrE/DsrF-like family: ADL57684.1, ADL57685.1, ADL57686.1, ADL57688.1, ADL57689.1, ala
Mixed, incl. Peptidase M24, and EF-G domain III/V-like: rpl29p, rps8p, fusA, rpl10e, map
Mostly uncharacterized, incl. Folylpolyglutamate synthetase, conserved site, and Catalytic activity, acting on a protein: ADL57735.1, ADL57736.1, lysS, ADL57740.1, ADL57818.1, ADL57838.1, ADL57839.1, mntP, ADL57985.1, ADL57986.1, ADL58076.1, ADL58140.1, ADL58222.1, ADL58223.1, nac, ADL58226.1, ADL58227.1, ADL58228.1, ADL58229.1, ADL58402.1, ADL58511.1, ADL58512.1, murD1, murD2, ADL58515.1, ADL58516.1, ADL58520.1, ADL58720.1, ADL58721.1, ADL58722.1, murE, mraY, ADL58725.1, hycI, ADL58727.1, nikR3, ADL58730.1, hcgG, ADL59103.1, ADL59104.1, hcgA, hcgB, hcgC, ADL59109.1, hcgE, hcgD, ADL59246.1
Mostly uncharacterized, incl. Folylpolyglutamate synthetase, conserved site, and Protein phosphorylation: ADL57735.1, ADL57736.1, lysS, ADL57740.1, ADL57818.1, ADL57838.1, ADL57839.1, mntP, ADL57985.1, ADL57986.1, ADL58076.1, ADL58140.1, ADL58222.1, ADL58223.1, nac, ADL58226.1, ADL58227.1, ADL58228.1, ADL58229.1, ADL58402.1, ADL58511.1, ADL58512.1, murD1, murD2, ADL58515.1, ADL58516.1, ADL58520.1, ADL59246.1
Mixed, incl. Protein phosphorylation, and Hexosyltransferase activity: ADL57740.1, ADL57818.1, ADL57838.1, ADL57839.1, mntP, ADL57985.1, ADL57986.1, ADL58076.1, ADL58140.1, ADL58222.1, ADL58223.1, nac, ADL58226.1, ADL58227.1, ADL58228.1, ADL58229.1, ADL58402.1, ADL59246.1
Mixed, incl. Hexosyltransferase activity, and Protein kinase domain: ADL57740.1, ADL57818.1, ADL57838.1, ADL57839.1, mntP, ADL57985.1, ADL57986.1, ADL58076.1, ADL58140.1, ADL58402.1, ADL59246.1
Mixed, incl. Transcription regulator HTH, LysR, and Dolichyl-phosphate-mannose-protein mannosyltransferase: ADL57740.1, ADL57818.1, ADL58076.1, ADL58140.1, ADL58402.1, ADL59246.1
Mixed, incl. UBA-like superfamily, and Calcineurin-like phosphoesterase domain, ApaH type: nac, ADL58226.1, ADL58227.1, ADL58228.1, ADL58229.1
